UDP-α-D-glucuronate biosynthesis (from UDP-glucose)

Organism: Marchantia polymorpha
Source: MpolymorphaCyc enzyme list, placed on PMN pathways by enzyme name (computationally predicted pathway/genome database)

Identifier: PWY-7346
Synonyms: UDP-α-D-glucuronate biosynthesis; UDP-glucuronic acid biosynthesis (from UDP-glucose); UDP-GlcA biosynthesis
Pathway class: UDP-sugar Biosynthesis
Part of: UDP-α-D-xylose biosynthesis
Linked pathways: UDP-α-D-glucose -> UDP-α-D-glucose biosynthesis I
Evidence in the reference record: experimental

Summary (from the reference record of this pathway):
General Background UDP-α-D-glucuronate is a common compound found in all kingdoms of life. In some Gram-negative bacteria it is a precursor for synthesis of the O-antigen, a component of the outer membrane lipopolysaccharides (see superpathway of UDP-glucose-derived O-antigen building blocks biosynthesis), or of cell wall components such as colanic acid (see colanic acid building blocks biosynthesis). In some Gram-positive bacteria it is involved in the synthesis of the capsular polysaccharide [PMID 7929009]. In plants a large amount of the cell-wall biomass is derived from UDP-α-D-glucuronate through the complex interconversion of nucleotide sugars (for review see [PMID 15134748]). UDP-α-D-glucuronate is converted to a number of other sugars including UDP-α-D-galacturonate, UDP-α-D-xylose and UDP-β-L-arabinopyranose (see UDP-sugars interconversion), which form diverse plant cell wall hemicellulose polymers. In animals UDP-α-D-glucuronate is an intermediate in the synthesis of L-ascorbate by certain organsisms (see L-ascorbate biosynthesis IV and L-ascorbate biosynthesis V). The other anomeric form, β-D-glucuronate, is found in glycosaminoglycan side chains of proteoglycan core proteins and polymers, such as hyaluronan and chondroitin sulfate. It is also the substrate for liver glucuronosyltransferases that glucuronidate xenobiotics and some endogenous compounds in an important pathway for the metabolism of toxins and drugs. The resulting glucuronides are rapidly excreted through the biliary tract or kidneys (in [PMID 9737970]). About This Pathway The most common route for formation of UDP-α-D-glucuronate is by the hydroxylation of UDP-α-D-glucose, catalyzed by EC 1.1.1.22, UDP-glucose 6-dehydrogenase. A second route has been observed in plants, starting with the polyol myo-inositol (see UDP-α-D-glucuronate biosynthesis (from myo-inositol)).

Reactions in order:
1. UDP-α-D-glucose + H2O + 2 NAD+ => UDP-α-D-glucuronate + 2 NADH + 3 H+ (EC 1.1.1.22; UGD-RXN)
   enzyme: UDP-glucose 6-dehydrogenase, encoded by Mapoly0154s0033, Mapoly0108s0005, Mapoly0108s0006, Mapoly0110s0053, Mapoly1179s0001

Genes (5): Mapoly0154s0033, Mapoly0108s0005, Mapoly0108s0006, Mapoly0110s0053, Mapoly1179s0001
